Polypeptide chain elongation in Metarhizium guizhouense ARSEF 977

Class: Protein biosynthesis. Proteins placed by automatic annotation (unreviewed entries).

Member. Genes: MGU_04035 (A0A0B4H9G7)
  ATP + H2O = ADP + phosphate + H(+) [RHEA:13065]
Other members. Genes: MEF1 (MGU_05561, A0A0B4I4A6)
